Organism: Homo sapiens

Components:
- TRAT1 (T-cell receptor-associated transmembrane adapter 1, UniProt Q6PIZ9)
- GNPNAT1 (Glucosamine 6-phosphate N-acetyltransferase, UniProt Q96EK6)
- SPMIP9 (Protein SPMIP9, UniProt Q96LM6)

hu.MAP: huMAP3_09285.1
Evidence: machine learning method evidence used in automatic assertion (ECO:0008004)

Complex: Predicted complex GNPNAT1-SPMIP9-TRAT1
Complex Portal accession: CPX-21173